spermine biosynthesis

Organism: Catharanthus roseus
Source: CroseusCyc enzyme list, placed on PMN pathways by enzyme name (computationally predicted pathway/genome database)

Reaction steps:
1. S-adenosyl-L-methionine + H+ => S-adenosyl 3-(methylsulfanyl)propylamine + CO2 (EC 4.1.1.50; SAMDECARB-RXN)
   enzyme: S-adenosylmethionine decarboxylase, encoded by CRO_115927, CRO_135629, CRO_104881, CRO_132970, CRO_113433
2. spermidine + S-adenosyl 3-(methylsulfanyl)propylamine => H+ + spermine + S-methyl-5'-thioadenosine (EC 2.5.1.22; SPERMINE-SYNTHASE-RXN)
   enzyme: spermine synthase, encoded by CRO_101528

Genes (6): CRO_115927, CRO_135629, CRO_104881, CRO_132970, CRO_113433, CRO_101528

Identifier: ARGSPECAT-PWY
Pathway class: Amide, Amidine, Amine, and Polyamine Biosynthesis
Part of: superpathway of polyamine biosynthesis
Linked pathways: spermine -> β-alanine biosynthesis; S-adenosyl-L-methionine -> S-adenosyl-L-methionine biosynthesis; spermidine -> spermidine biosynthesis I
Evidence in the reference record: experimental
References: PMID 3157043, 9573363

Summary (from the reference record of this pathway):
General Information: The polyamines (the most common of which are putrescine, spermidine and spermine) are a group of positively charged organic polycations that are involved in many biological processes, including binding to nucleic acids, stabilizing membranes, and stimulating several enzymes. In plants, polyamines have been involved in senescence and morphogenesis [PMID 11537482]. Their specific molecular functions in vivo are however not yet fully understood. putrescine and spermidine are found in all life forms, and spermine is found mostly in eukaryotes. spermine is formed by the addition of a propylamine moiety to spermidine, catalyzed by an aminopropyltransferase termed spermine synthase. The propylamine group is transferred from S-adenosyl 3-(methylthio)propylamine, which is produced by the action of the pyruvoyl-containing enzyme adenosylmethionine decarboxylase. The other product of the aminopropyltransferase reaction is S-methyl-5'-thioadenosine (MTA), which is recycled back to L-methionine.
